Organism: Brassica napus
Source: PlantRegMap
Method: promoter motif matches that lie in conserved elements or pass the FunTFBS conservation filter

Targets with a functional binding site (FunTFBS) (87):
BNAA01G08680D, BnaA01g28310D, BnaA02g04730D, BnaA02g26600D, BnaA02g36440D, BnaA03g07930D, BnaA03g13740D, BnaA03g19580D, BnaA03g20540D, BnaA03g25620D, BnaA03g40280D, BnaA03g45480D, BnaA03g46370D, BnaA03g55120D, BNAA03G57760D, BnaA04g08220D, BnaA04g10820D, BnaA04g18680D, BnaA05g01130D, BnaA05g02350D, BnaA05g02990D, BnaA05g07450D, BnaA05g10790D, BNAA05G34660D, BnaA06g05020D,
BnaA06g22540D, BnaA06g38500D, BnaA07g11020D, BnaA07g11740D, BnaA07g15260D, BnaA07g18310D, BnaA07g20520D, BnaA07g26100D, BnaA07g26110D, BnaA07g30540D, BnaA08g01200D, BnaA08g01580D, BnaA08g12160D, BnaA08g20900D, BnaA08g21390D, BnaA08g30160D, BnaA08g31050D, BnaA09g16870D, BnaA09g20630D, BnaA09g44850D, BnaA10g03940D, BnaA10g07700D, BnaA10g14700D, BnaAnng00270D, BnaAnng06260D,
BnaAnng07100D, BnaAnng30500D, BnaAnng40670D, BnaC01g40210D, BnaC02g00840D, BnaC02g01290D, BnaC03g01940D, BnaC03g04290D, BnaC03g23470D, BnaC03g35340D, BNAC03G35350D, BNAC03G44620D, BnaC03g51130D, BnaC04g02040D, BnaC04g05280D, BnaC04g15870D, BnaC04g33210D, BnaC05g06280D, BnaC05g16000D, BnaC05g47270D, BnaC05g48280D, BnaC05g48290D, BnaC05g50000D, BnaC06g43820D, BnaC07g13260D,
BnaC08g11560D, BNAC08G36260D, BnaC08g42150D, BnaC08g42160D, BnaC09g04620D, BnaC09g22970D, BnaC09g52880D, BnaCnng15710D, BnaCnng26550D, BnaCnng27070D, BnaCnng30460D, BnaCnng66640D

Regulon: BnaC07g18520D targets
